DTDP-L-rhamnose biosynthesis in Megalodesulfovibrio gigas DSM 1382 = ATCC 19364

Class: Carbohydrate biosynthesis. Proteins placed by automatic annotation (unreviewed entries).

Member: dTDP-4-dehydrorhamnose 3,5-epimerase (EC 5.1.3.13). Genes: DGI_1583 (T2GBA4)
  dTDP-4-dehydro-6-deoxy-alpha-D-glucose = dTDP-4-dehydro-beta-L-rhamnose [RHEA:16969]
Member: dTDP-4-dehydrorhamnose reductase (EC 1.1.1.133). Genes: DGI_0070 (T2G6U7)
  dTDP-beta-L-rhamnose + NADP(+) = dTDP-4-dehydro-beta-L-rhamnose + NADPH + H(+) [RHEA:21796]
